MapMan bin: Cell wall organisation > cellulose > cellulose-hemicellulose network assembly
Species: Zea mays
Database: MapMan bin assignment (MapMan store resource 537)
Identifier: 21.1.2
Parent bin: Cell wall organisation > cellulose
Child terms with annotated genes: Cell wall organisation > cellulose > cellulose-hemicellulose network assembly > regulatory protein (CTL) (1); Cell wall organisation > cellulose > cellulose-hemicellulose network assembly > regulatory protein (COB) (10); Cell wall organisation > cellulose > cellulose-hemicellulose network assembly > regulatory protein (KOBITO) (3)

Cell wall organisation > cellulose > cellulose-hemicellulose network assembly > regulatory protein (CTL) (1):
- bk4 (brittle stalk4)

Cell wall organisation > cellulose > cellulose-hemicellulose network assembly > regulatory protein (COB) (10):
- LOC100037828 (brittle stalk-2-like protein 5)
- LOC103646135 (COBRA-like protein 7)
- LOC100037798 (brittle stalk-2-like protein 4)
- LOC100279563 (uncharacterized LOC100279563)
- LOC100037799 (brittle stalk-2-like protein 6)
- LOC778435 (brittle stalk 2)
- LOC100037801 (brittle stalk-2-like protein 8)
- LOC103642148 (COBRA-like protein 3)
- LOC541793 (brittle stalk-2-like protein 3)
- LOC100037800 (brittle stalk-2-like protein 7)

Cell wall organisation > cellulose > cellulose-hemicellulose network assembly > regulatory protein (KOBITO) (3):
- LOC100273097 (uncharacterized LOC100273097)
- LOC100285082 (KOB1)
- Zm00001d009009
